Regulon: Cagra.0402s0061 targets
Species: Capsella grandiflora
Database: PlantRegMap
Method: promoter scan with the factor's binding motif, no further support

Genes with the motif in their promoter (459):
Cagra.0993s0077, Cagra.1372s0030, Cagra.0316s0005, Cagra.0043s0019, Cagra.23298s0001, Cagra.1671s0410, Cagra.0551s0039, Cagra.0094s0031, Cagra.1695s0032, Cagra.12328s0001, Cagra.4031s0017, Cagra.0568s0069, Cagra.0050s0066, Cagra.3262s0012, Cagra.0884s0007, Cagra.1681s0016, Cagra.17341s0001, Cagra.4395s0135, Cagra.4003s0008, Cagra.2117s0048, Cagra.0244s0002, Cagra.2584s0012, Cagra.0821s0005, Cagra.3348s0004, Cagra.5641s0061,
Cagra.2692s0004, Cagra.6617s0007, Cagra.3373s0023, Cagra.18962s0002, Cagra.2374s0055, Cagra.0096s0041, Cagra.2950s0001, Cagra.24523s0002, Cagra.1150s0006, Cagra.3262s0018, Cagra.1317s0077, Cagra.6254s0042, Cagra.0259s0011, Cagra.4137s0001, Cagra.3517s0012, Cagra.2257s0003, Cagra.3501s0171, Cagra.4273s0011, Cagra.4006s0008, Cagra.1125s0002, Cagra.0096s0032, Cagra.2238s0027, Cagra.0196s0004, Cagra.1225s0098, Cagra.4290s0009,
Cagra.4235s0002, Cagra.2350s0012, Cagra.14002s0006, Cagra.0568s0184, Cagra.1535s0018, Cagra.6777s0004, Cagra.3271s0001, Cagra.0402s0021, Cagra.0248s0094, Cagra.4006s0037, Cagra.0202s0051, Cagra.4739s0009, Cagra.0612s0019, Cagra.9801s0008, Cagra.21181s0002, Cagra.0026s0018, Cagra.4031s0039, Cagra.7524s0003, Cagra.8005s0010, Cagra.0596s0004, Cagra.2519s0039, Cagra.1036s0021, Cagra.1264s0007, Cagra.17452s0001, Cagra.24489s0001,
Cagra.13596s0006, Cagra.21986s0003, Cagra.1508s0040, Cagra.3553s0002, Cagra.8559s0002, Cagra.0301s0035, Cagra.2117s0062, Cagra.1225s0019, Cagra.7094s0024, Cagra.11916s0001, Cagra.7053s0007, Cagra.8306s0001, Cagra.1336s0010, Cagra.15862s0001, Cagra.15018s0002, Cagra.6777s0011, Cagra.2350s0096, Cagra.0716s0008, Cagra.1262s0026, Cagra.6814s0004, Cagra.6704s0002, Cagra.1508s0114, Cagra.0434s0041, Cagra.2342s0006, Cagra.0086s0012,
Cagra.0568s0127, Cagra.1504s0057, Cagra.4091s0003, Cagra.0635s0005, Cagra.21437s0003, Cagra.1225s0064, Cagra.1183s0005, Cagra.0570s0026, Cagra.1533s0002, Cagra.5414s0041, Cagra.1268s0058, Cagra.8287s0011, Cagra.6211s0001, Cagra.3517s0034, Cagra.5994s0001, Cagra.2129s0008, Cagra.0495s0008, Cagra.0027s0008, Cagra.6254s0046, Cagra.2897s0014, Cagra.1517s0023, Cagra.6368s0004, Cagra.1300s0008, Cagra.2622s0008, Cagra.8929s0001,
Cagra.0255s0021, Cagra.0380s0009, Cagra.9415s0005, Cagra.0483s0029, Cagra.0834s0057, Cagra.1365s0024, Cagra.0495s0010, Cagra.1968s0140, Cagra.3359s0008, Cagra.2764s0003, Cagra.0147s0047, Cagra.14259s0001, Cagra.6594s0019, Cagra.1968s0101, Cagra.1891s0029, Cagra.2692s0021, Cagra.4395s0186, Cagra.1508s0011, Cagra.0327s0005, Cagra.0993s0075, Cagra.16119s0001, Cagra.0684s0028, Cagra.0114s0002, Cagra.9616s0002, Cagra.0562s0011,
Cagra.0380s0053, Cagra.5494s0017, Cagra.1725s0129, Cagra.4290s0010, Cagra.0096s0078, Cagra.1305s0018, Cagra.0026s0009, Cagra.2637s0009, Cagra.5647s0035, Cagra.6677s0010, Cagra.2236s0046, Cagra.2471s0009, Cagra.4091s0026, Cagra.4395s0221, Cagra.2381s0008, Cagra.4329s0003, Cagra.12720s0001, Cagra.1365s0103, Cagra.1961s0080, Cagra.4396s0028, Cagra.8436s0002, Cagra.1533s0004, Cagra.0147s0003, Cagra.0926s0071, Cagra.11658s0004,
Cagra.0380s0091, Cagra.0568s0070, Cagra.2625s0020, Cagra.0445s0001, Cagra.2238s0106, Cagra.1884s0013, Cagra.1582s0004, Cagra.0259s0010, Cagra.1671s0343, Cagra.0926s0057, Cagra.2098s0002, Cagra.1561s0060, Cagra.1917s0008, Cagra.8477s0014, Cagra.0410s0006, Cagra.2622s0024, Cagra.3356s0060, Cagra.0255s0016, Cagra.0173s0010, Cagra.0897s0045, Cagra.0495s0042, Cagra.0834s0058, Cagra.1822s0086, Cagra.0007s0051, Cagra.0805s0015,
Cagra.0147s0002, Cagra.1261s0028, Cagra.3134s0004, Cagra.10834s0001, Cagra.14923s0001, Cagra.2238s0013, Cagra.18315s0005, Cagra.13237s0001, Cagra.11598s0002, Cagra.5013s0002, Cagra.8164s0008, Cagra.2093s0011, Cagra.2675s0013, Cagra.1671s0155, Cagra.6943s0033, Cagra.0906s0020, Cagra.4138s0002, Cagra.2238s0073, Cagra.2460s0023, Cagra.0612s0102, Cagra.1317s0080, Cagra.0050s0109, Cagra.1508s0169, Cagra.0086s0015, Cagra.0133s0037,
Cagra.1508s0080, Cagra.3395s0006, Cagra.4153s0007, Cagra.0147s0037, Cagra.4739s0003, Cagra.1671s0363, Cagra.1671s0295, Cagra.4082s0022, Cagra.1372s0012, Cagra.2515s0047, Cagra.3706s0058, Cagra.1642s0100, Cagra.0418s0020, Cagra.1569s0021, Cagra.4440s0013, Cagra.1809s0002, Cagra.0570s0006, Cagra.0569s0011, Cagra.0537s0001, Cagra.0542s0019, Cagra.5393s0002, Cagra.4643s0002, Cagra.4395s0099, Cagra.0255s0041, Cagra.3528s0009,
Cagra.3501s0037, Cagra.3641s0003, Cagra.0430s0037, Cagra.0612s0042, Cagra.21829s0001, Cagra.2179s0052, Cagra.5588s0018, Cagra.4348s0005, Cagra.15490s0001, Cagra.3807s0057, Cagra.6745s0007, Cagra.10726s0016, Cagra.2515s0067, Cagra.8248s0008, Cagra.5058s0006, Cagra.3418s0011, Cagra.2453s0016, Cagra.2991s0038, Cagra.0891s0013, Cagra.0844s0012, Cagra.2374s0009, Cagra.3519s0006, Cagra.4093s0029, Cagra.5497s0011, Cagra.0160s0001,
Cagra.1912s0004, Cagra.2350s0055, Cagra.0077s0004, Cagra.2175s0013, Cagra.1148s0014, Cagra.8632s0014, Cagra.5414s0027, Cagra.0926s0116, Cagra.4153s0009, Cagra.15822s0006, Cagra.4247s0019, Cagra.6011s0007, Cagra.3346s0029, Cagra.0612s0060, Cagra.3258s0001, Cagra.5958s0001, Cagra.0104s0005, Cagra.0334s0014, Cagra.15150s0007, Cagra.0569s0025, Cagra.0483s0022, Cagra.1533s0003, Cagra.3166s0017, Cagra.3109s0002, Cagra.15970s0001,
Cagra.8287s0008, Cagra.0558s0002, Cagra.4348s0008, Cagra.4396s0019, Cagra.5770s0010, Cagra.0914s0016, Cagra.1626s0008, Cagra.0805s0005, Cagra.1850s0005, Cagra.0391s0001, Cagra.0147s0005, Cagra.1632s0022, Cagra.1632s0003, Cagra.5414s0019, Cagra.11075s0001, Cagra.3166s0009, Cagra.2991s0013, Cagra.7974s0008, Cagra.4006s0010, Cagra.3745s0002, Cagra.1632s0017, Cagra.0380s0010, Cagra.3706s0044, Cagra.5163s0001, Cagra.1361s0045,
Cagra.1945s0012, Cagra.2913s0004, Cagra.1078s0008, Cagra.2767s0002, Cagra.3501s0086, Cagra.0535s0007, Cagra.3501s0157, Cagra.0050s0110, Cagra.3126s0002, Cagra.0090s0026, Cagra.4348s0017, Cagra.0027s0007, Cagra.0334s0024, Cagra.0050s0094, Cagra.17105s0001, Cagra.3807s0010, Cagra.0402s0018, Cagra.0736s0035, Cagra.1561s0045, Cagra.0096s0079, Cagra.1671s0208, Cagra.6307s0008, Cagra.0551s0043, Cagra.2784s0004, Cagra.2849s0009,
Cagra.22465s0001, Cagra.1268s0042, Cagra.5346s0002, Cagra.16391s0002, Cagra.2007s0024, Cagra.0007s0006, Cagra.0228s0059, Cagra.3527s0012, Cagra.15036s0055, Cagra.1508s0131, Cagra.8372s0018, Cagra.2692s0007, Cagra.0216s0029, Cagra.5647s0034, Cagra.28253s0001, Cagra.7474s0002, Cagra.1954s0009, Cagra.1508s0087, Cagra.4348s0001, Cagra.3802s0009, Cagra.9162s0002, Cagra.10269s0001, Cagra.9801s0014, Cagra.0686s0076, Cagra.2192s0014,
Cagra.13365s0005, Cagra.1508s0008, Cagra.0007s0008, Cagra.3706s0022, Cagra.0167s0012, Cagra.0551s0060, Cagra.18121s0014, Cagra.2235s0011, Cagra.0568s0009, Cagra.0706s0002, Cagra.0568s0074, Cagra.0380s0022, Cagra.1085s0080, Cagra.4395s0079, Cagra.21766s0001, Cagra.0909s0018, Cagra.3744s0012, Cagra.0799s0036, Cagra.2692s0011, Cagra.2675s0009, Cagra.0114s0032, Cagra.1961s0006, Cagra.3930s0007, Cagra.0084s0058, Cagra.2611s0002,
Cagra.0537s0028, Cagra.3166s0013, Cagra.6254s0003, Cagra.5414s0021, Cagra.2236s0032, Cagra.12215s0004, Cagra.3356s0023, Cagra.0664s0060, Cagra.7094s0026, Cagra.5118s0042, Cagra.0909s0029, Cagra.0562s0016, Cagra.0053s0019, Cagra.2771s0008, Cagra.0551s0028, Cagra.0239s0020, Cagra.1261s0006, Cagra.0853s0004, Cagra.7393s0005, Cagra.0846s0021, Cagra.0686s0054, Cagra.2991s0014, Cagra.3706s0019, Cagra.13360s0003, Cagra.0316s0023,
Cagra.2238s0008, Cagra.1954s0013, Cagra.11658s0001, Cagra.3517s0013, Cagra.0551s0045, Cagra.4273s0010, Cagra.0568s0165, Cagra.1671s0005, Cagra.10445s0007, Cagra.29251s0001, Cagra.0158s0001, Cagra.0993s0069, Cagra.1460s0002, Cagra.4153s0006, Cagra.1968s0124, Cagra.29644s0001, Cagra.3325s0008, Cagra.5131s0001, Cagra.14026s0002, Cagra.1261s0014, Cagra.1225s0102, Cagra.1655s0004, Cagra.1561s0032, Cagra.1194s0028, Cagra.0824s0077,
Cagra.2374s0022, Cagra.0567s0001, Cagra.3109s0001, Cagra.0712s0013, Cagra.1917s0009, Cagra.0889s0001, Cagra.0007s0005, Cagra.2438s0024, Cagra.1336s0002
